Organism: Chenopodium quinoa
Source: MapMan bin assignment (PLAZA 5.0)

Genes assigned to this bin (2):
- LOC110699589 (uncharacterized LOC110699589)
- LOC110738137 (uncharacterized LOC110738137)

MapMan bin: RNA processing > mRNA silencing > miRNA pathway > HYL1-interacting scaffold factor (CARP9)
Identifier: 16.9.2.4
Parent bin: RNA processing > mRNA silencing > miRNA pathway
